Organism: Methanohalophilus mahii DSM 5219. Proteins placed by automatic annotation (unreviewed entries).

Sub-pathway: S-adenosyl-L-methionine from L-methionine
Step 1 of 1: methionine adenosyltransferase (EC 2.5.1.6). Genes: mat (Mmah_1636, D5E7J4)
  L-methionine + ATP + H2O = S-adenosyl-L-methionine + phosphate + diphosphate [RHEA:21080]

Not placed at a step:
Member: adenosine deaminase (EC 3.5.4.4); S-methyl-5'-thioadenosine deaminase (EC 3.5.4.31); 5'-deoxyadenosine deaminase (EC 3.5.4.41); S-adenosylhomocysteine deaminase (EC 3.5.4.28). Genes: dadD (Mmah_0521, D5EA47)
  adenosine + H2O + H(+) = inosine + NH4(+) [RHEA:24408]
  S-methyl-5'-thioadenosine + H2O + H(+) = S-methyl-5'-thioinosine + NH4(+) [RHEA:25025]
  5'-deoxyadenosine + H2O + H(+) = 5'-deoxyinosine + NH4(+) [RHEA:42892]
  S-adenosyl-L-homocysteine + H2O + H(+) = S-inosyl-L-homocysteine + NH4(+) [RHEA:20716]
Member: S-inosyl-L-homocysteine hydrolase (EC 3.13.1.9). Genes: Mmah_0523 (D5EA49), Mmah_0527 (D5EA53)
  S-inosyl-L-homocysteine + H2O = L-homocysteine + inosine [RHEA:59828]
Other members. Genes: Mmah_0522 (D5EA48)

Pathway: S-adenosyl-L-methionine biosynthesis (amino-acid biosynthesis) in Methanohalophilus mahii DSM 5219.
